A KEGG organism pathway
Organism: Candidatus Megaera polyxenophila (Prokaryotes > Bacteria > Alphaproteobacteria > Megaera)
Genes are placed on KEGG's reference pathway by orthology. The organism may not use every step.
Only part of this genome's gene assignments is listed here.

Genes:
secG (N3Z16_08035): preprotein translocase subunit SecG [K03075]

Name of this pathway: Bacterial secretion system - Candidatus Megaera polyxenophila
KEGG pathway mpoy03070
Class: Environmental Information Processing > Membrane transport
